# RAB38
Organism: Homo sapiens
Evidence: text mining, prediction, high-throughput screens or automatic expansion of pathway diagrams; not curated as such by hand
Identifier: P57729
Protein name: Ras-related protein Rab-38

Text-mined or predicted regulation:
Transcription factors without a cited paper, each regulates transcription of RAB38: BATF, BCL11A, EP300, IRF4, MEF2A, PAX5, PBX3, RAD21, SPI1, TBP [ENCODE-distal]; CTCF [ENCODE-distal, PAZAR, DoRothEA confidence D]; EBF1 [ENCODE-proximal]; EGR1, FOXA1, GATA2, GATA3, MITF [PAZAR, DoRothEA confidence D]; TFAP2C [ARACNe-GTEx, PAZAR, DoRothEA confidence D]